One subsystem of EMBL GEMs Sphingobacterium spiritivorum ATCC 33861, a genome-scale metabolic model of Sphingobacterium spiritivorum ATCC 33861: 10 reactions and 10 genes.
The model file names no subsystems; reactions are grouped by the subsystem or pathway that their identifiers have in BiGG, VMH, KEGG or MetaCyc, so a group may be only a fragment of its pathway.

1. 2-dehydro-3-deoxy-phosphogluconate aldolase, EC 4.1.2.55
   2-Dehydro-3-deoxy-D-gluconate 6-phosphate -> Glyceraldehyde 3-phosphate + Pyruvate  (cytosol)
   Genes: I6J01_RS04595 [WP_002992724_1] or I6J01_RS04380 [WP_002992793_1]

2. Transaldolase, EC 2.2.1.2
   Glyceraldehyde 3-phosphate + Sedoheptulose 7-phosphate <-> D-Erythrose 4-phosphate + D-Fructose 6-phosphate  (cytosol)
   Genes: fsa [WP_002993569_1]

3. Sedoheptulose 1,7-bisphosphate D-glyceraldehyde-3-phosphate-lyase, EC 4.1.2.13
   Sedoheptulose 1,7-bisphosphate <-> Dihydroxyacetone phosphate + D-Erythrose 4-phosphate  (cytosol)
   Genes: fbaA [WP_002995594_1]

4. Transketolase, EC 2.2.1.1
   D-Erythrose 4-phosphate + D-Xylulose 5-phosphate <-> D-Fructose 6-phosphate + Glyceraldehyde 3-phosphate  (cytosol)
   Genes: I6J01_RS03285 [WP_002993115_1] and I6J01_RS03280 [WP_002993116_1]

5. Transketolase, EC 2.2.1.1
   Alpha-D-Ribose 5-phosphate + D-Xylulose 5-phosphate <-> Glyceraldehyde 3-phosphate + Sedoheptulose 7-phosphate  (cytosol)
   Genes: I6J01_RS03285 [WP_002993115_1] and I6J01_RS03280 [WP_002993116_1]

6. Phosphofructokinase (s7p), EC 2.7.1.11
   ATP + Sedoheptulose 7-phosphate -> ADP + H+ + Sedoheptulose 1,7-bisphosphate  (cytosol)
   Genes: pfkA [WP_002998108_1]

7. Glucose 6-phosphate dehydrogenase, EC 1.1.1.49
   D-Glucose 6-phosphate + NADP+ <-> 6-phospho-D-glucono-1,5-lactone + H+ + NADPH  (cytosol)

8. 6-phosphogluconolactonase, EC 3.1.1.31
   6-phospho-D-glucono-1,5-lactone + H2O -> 6-Phospho-D-gluconate + H+  (cytosol)
   Genes: I6J01_RS05500 [WP_003000643_1]

9. Ribose-5-phosphate isomerase, EC 5.3.1.6
   Alpha-D-Ribose 5-phosphate <-> D-Ribulose 5-phosphate  (cytosol)
   Genes: rpiB [WP_002992753_1]

10. Ribulose 5-phosphate 3-epimerase, EC 5.1.3.1
   D-Ribulose 5-phosphate <-> D-Xylulose 5-phosphate  (cytosol)
   Genes: rpe [WP_002994754_1]

Genes: I6J01_RS04595, I6J01_RS04380, fbaA, pfkA, I6J01_RS05500, rpe, rpiB, fsa, I6J01_RS03285, I6J01_RS03280

Subsystem: Pentose phosphate pathway